Auxin transport

Organism: Musa acuminata
Source: Plant Reactome R-MAC-8868860; GO: auxin transport (GO:0060918)

Inferred computationally, by protein orthology, from the curated rice pathway; names of forms and residue numbers follow that pathway's proteins.

Part of: Hormone signaling, transport, and metabolism
Contains the pathways:
- Polar auxin transport
- Intracellular auxin transport

Participating genes (sub-pathways included) (21): Ma01_g02070, Ma01_g09070, Ma02_g01660, Ma02_g05620, Ma03_g03500, Ma03_g09480, Ma03_g14340, Ma04_g31340, Ma04_g35610, Ma05_g27470, Ma05_g27480, Ma06_g01320, Ma07_g18150, Ma08_g09210, Ma08_g14670, Ma09_g17110, Ma09_g20990, Ma10_g08290, Ma10_g08300, Ma11_g12010, Ma11_g17950